IMP biosynthesis via de novo pathway in Aspergillus pseudotamarii

Class: Purine metabolism. Proteins placed by automatic annotation (unreviewed entries).

Sub-pathway: 5-amino-1-(5-phospho-D-ribosyl)imidazole from N(2)-formyl-N(1)-(5-phospho-D-ribosyl)glycinamide
Step 1 of 2: phosphoribosylformylglycinamidine synthase (EC 6.3.5.3). Genes: BDV38DRAFT_141484 (A0A5N6SMW6)
  N(2)-formyl-N(1)-(5-phospho-beta-D-ribosyl)glycinamide + L-glutamine + ATP + H2O = 2-formamido-N(1)-(5-O-phospho-beta-D-ribosyl)acetamidine + L-glutamate + ADP + phosphate + H(+) [RHEA:17129]
Step 2 of 2: phosphoribosylformylglycinamidine cyclo-ligase (EC 6.3.3.1); phosphoribosylamine--glycine ligase (EC 6.3.4.13). Genes: BDV38DRAFT_150120 (A0A5N6T7A8)
  2-formamido-N(1)-(5-O-phospho-beta-D-ribosyl)acetamidine + ATP = 5-amino-1-(5-phospho-beta-D-ribosyl)imidazole + ADP + phosphate + H(+) [RHEA:23032]
  5-phospho-beta-D-ribosylamine + glycine + ATP = N(1)-(5-phospho-beta-D-ribosyl)glycinamide + ADP + phosphate + H(+) [RHEA:17453]

Sub-pathway: 5-amino-1-(5-phospho-D-ribosyl)imidazole-4-carboxylate from 5-amino-1-(5-phospho-D-ribosyl)imidazole (carboxylase route)
Step 1 of 1: phosphoribosylaminoimidazole carboxylase (EC 4.1.1.21). Genes: BDV38DRAFT_258942 (A0A5N6SFA9)
  5-amino-1-(5-phospho-D-ribosyl)imidazole-4-carboxylate + H(+) = 5-amino-1-(5-phospho-beta-D-ribosyl)imidazole + CO2 [RHEA:10792]

Sub-pathway: 5-amino-1-(5-phospho-D-ribosyl)imidazole-4-carboxamide from 5-amino-1-(5-phospho-D-ribosyl)imidazole-4-carboxylate
Step 2 of 2: adenylosuccinate lyase (EC 4.3.2.2). Genes: BDV38DRAFT_276546 (A0A5N6S838)
  (2S)-2-[5-amino-1-(5-phospho-beta-D-ribosyl)imidazole-4-carboxamido]succinate = 5-amino-1-(5-phospho-beta-D-ribosyl)imidazole-4-carboxamide + fumarate [RHEA:23920]
  N(6)-(1,2-dicarboxyethyl)-AMP = fumarate + AMP [RHEA:16853]

Sub-pathway: IMP from 5-formamido-1-(5-phospho-D-ribosyl)imidazole-4-carboxamide
Step 1 of 1: IMP cyclohydrolase (EC 3.5.4.10); phosphoribosylaminoimidazolecarboxamide formyltransferase (EC 2.1.2.3). Genes: BDV38DRAFT_101518 (A0A5N6SSF4)
  IMP + H2O = 5-formamido-1-(5-phospho-D-ribosyl)imidazole-4-carboxamide [RHEA:18445]
  (6R)-10-formyltetrahydrofolate + 5-amino-1-(5-phospho-beta-D-ribosyl)imidazole-4-carboxamide = 5-formamido-1-(5-phospho-D-ribosyl)imidazole-4-carboxamide + (6S)-5,6,7,8-tetrahydrofolate [RHEA:22192]

Sub-pathway: N(1)-(5-phospho-D-ribosyl)glycinamide from 5-phospho-alpha-D-ribose 1-diphosphate
Step 1 of 2: amidophosphoribosyltransferase (EC 2.4.2.14). Genes: BDV38DRAFT_151683 (A0A5N6T7N5)
  5-phospho-beta-D-ribosylamine + L-glutamate + diphosphate = 5-phospho-alpha-D-ribose 1-diphosphate + L-glutamine + H2O [RHEA:14905]

Not placed at a step:
Other members. Genes: BDV38DRAFT_98981 (A0A5N6SQP5)
